Ergothioneine biosynthesis in Streptomyces katrae

Class: Amino-acid biosynthesis. Proteins placed by automatic annotation (unreviewed entries).

Member: gamma-glutamyl hercynylcysteine S-oxide synthase (EC 1.14.99.50). Genes: egtB (VR44_37685, A0A0F4INB1)
  gamma-L-glutamyl-L-cysteine + hercynine + O2 = gamma-L-glutamyl-hercynylcysteine S-oxide + H2O [RHEA:42672]
Member: gamma-glutamyl hercynylcysteine S-oxide hydrolase (EC 3.5.1.118). Genes: egtC (VR44_37680, A0A0F4INU3)
  gamma-L-glutamyl-hercynylcysteine S-oxide + H2O = S-(hercyn-2-yl)-L-cysteine S-oxide + L-glutamate [RHEA:42684]
